Glycolysis in Salix brachista

Class: Carbohydrate degradation. Proteins placed by automatic annotation (unreviewed entries).

Sub-pathway: D-glyceraldehyde 3-phosphate and glycerone phosphate from D-glucose
Step 1 of 4: hexokinase (EC 2.7.1.1). Genes: DKX38_028270 (A0A5N5J8X3), DKX38_009958 (A0A5N5MC60)
  a D-hexose + ATP = a D-hexose 6-phosphate + ADP + H(+) [RHEA:22740]
  D-fructose + ATP = D-fructose 6-phosphate + ADP + H(+) [RHEA:16125]
Step 2 of 4: glucose-6-phosphate isomerase (EC 5.3.1.9). Genes: pgi (DKX38_012863, A0A5N5LRM1), pgi (DKX38_002543, A0A5N5NMD4)
  alpha-D-glucose 6-phosphate = beta-D-fructose 6-phosphate [RHEA:11816]
Step 3 of 4: diphosphate--fructose-6-phosphate 1-phosphotransferase (EC 2.7.1.90). Genes: PFP-BETA (DKX38_016843, A0A5N5KTQ4), PFP-BETA (DKX38_016827, A0A5N5KUG0), PFP-BETA (DKX38_016857, A0A5N5KUI6)
  beta-D-fructose 6-phosphate + diphosphate = beta-D-fructose 1,6-bisphosphate + phosphate + H(+) [RHEA:13613]
Step 3 of 4: 6-phosphofructokinase (EC 2.7.1.11). Genes: PFK (DKX38_028121, A0A5N5J9H4), PFK (DKX38_023318, A0A5N5JIM1), PFK (DKX38_010911, A0A5N5LXH1), PFK (DKX38_009906, A0A5N5MBU8), PFK (DKX38_010506, A0A5N5MDG8)
  beta-D-fructose 6-phosphate + ATP = beta-D-fructose 1,6-bisphosphate + ADP + H(+) [RHEA:16109]
Step 4 of 4: fructose-bisphosphate aldolase (EC 4.1.2.13). Genes: DKX38_028277 (A0A5N5J5E2), DKX38_026274 (A0A5N5JX39), DKX38_018050 (A0A5N5KWY1), DKX38_015680 (A0A5N5L5W1), DKX38_014472 (A0A5N5LG86), DKX38_012909 (A0A5N5LPW9), DKX38_009971 (A0A5N5MBW2), DKX38_006338 (A0A5N5N4J0)
  beta-D-fructose 1,6-bisphosphate = D-glyceraldehyde 3-phosphate + dihydroxyacetone phosphate [RHEA:14729]

Sub-pathway: pyruvate from D-glyceraldehyde 3-phosphate
Step 3 of 5: phosphoglycerate mutase (2,3-diphosphoglycerate-dependent) (EC 5.4.2.11); phosphoglycerate mutase (2,3-diphosphoglycerate-independent) (EC 5.4.2.12). Genes: DKX38_009589 (A0A5N5MB34), DKX38_006813 (A0A5N5N6C1)
  (2R)-2-phosphoglycerate = (2R)-3-phosphoglycerate [RHEA:15901]
Step 5 of 5: pyruvate kinase (EC 2.7.1.40). Genes: DKX38_024222 (A0A5N5JRC5), DKX38_019664 (A0A5N5KGV0), DKX38_018353 (A0A5N5KMS9), DKX38_015431 (A0A5N5L5V4), DKX38_016561 (A0A5N5L8Z9), DKX38_016733 (A0A5N5L986), DKX38_014194 (A0A5N5LEZ5), DKX38_012001 (A0A5N5LMC1), DKX38_012178 (A0A5N5LQ35), DKX38_013167 (A0A5N5LQG5), DKX38_009629 (A0A5N5MB73), DKX38_004249 (A0A5N5N9L6), DKX38_000012 (A0A5N5P141), DKX38_001103 (A0A5N5P362)
  pyruvate + ATP = phosphoenolpyruvate + ADP + H(+) [RHEA:18157]

Not placed at a step:
Other members. Genes: DKX38_028666 (A0A5N5J9P2), DKX38_028669 (A0A5N5JBA5), DKX38_024741 (A0A5N5JN13), DKX38_023131 (A0A5N5K222), DKX38_022529 (A0A5N5K4V1), DKX38_018536 (A0A5N5KP25), DKX38_019042 (A0A5N5KPP4), DKX38_013926 (A0A5N5LED5), DKX38_013850 (A0A5N5LFS6), DKX38_010904 (A0A5N5LY40), DKX38_008766 (A0A5N5M8X8), DKX38_009618 (A0A5N5MB69), DKX38_008581 (A0A5N5MRQ4), PFP-ALPHA (DKX38_008728, A0A5N5MRW6), PFP-ALPHA (DKX38_001782, A0A5N5NLA9), DKX38_001471 (A0A5N5P4U7)
